Organism: Rhodococcus oxybenzonivorans. Proteins placed by automatic annotation (unreviewed entries).

Member: 5-amino-6-(D-ribitylamino)uracil--L-tyrosine 4-hydroxyphenyl transferase (EC 2.5.1.147); 7,8-didemethyl-8-hydroxy-5-deazariboflavin synthase (EC 4.3.1.32). Genes: fbiC (CBI38_21010, A0A2S2C4B0)
  5-amino-6-(D-ribitylamino)uracil + L-tyrosine + S-adenosyl-L-methionine = 5-amino-5-(4-hydroxybenzyl)-6-(D-ribitylimino)-5,6-dihydrouracil + 2-iminoacetate + 5'-deoxyadenosine + L-methionine + H(+) [RHEA:55200]
  5-amino-5-(4-hydroxybenzyl)-6-(D-ribitylimino)-5,6-dihydrouracil + S-adenosyl-L-methionine = 7,8-didemethyl-8-hydroxy-5-deazariboflavin + 5'-deoxyadenosine + L-methionine + NH4(+) + H(+) [RHEA:55204]

Pathway: coenzyme F0 biosynthesis (cofactor biosynthesis) in Rhodococcus oxybenzonivorans.
